Biotin biosynthesis in Aquisalimonas 2447

Genome GCF_012044895.1 (Gammaproteobacteria); 7 of 8 orthologous groups present.

- UbiE, Ubiquinone/menaquinone biosynthesis C-methylase UbiE/MenG (COG2226): KU884_RS00150 (WP_305793267.1, 253 aa), KU884_RS02445 (WP_167781132.1, 204 aa), KU884_RS02625 (WP_167781163.1, 278 aa), KU884_RS03485 (WP_167781319.1, 224 aa), KU884_RS05475 (WP_167784133.1, 219 aa), KU884_RS07395 (WP_167782054.1, 217 aa), KU884_RS08625 (WP_167782260.1, 218 aa), KU884_RS09220 (WP_167782367.1, 191 aa), KU884_RS16260 (WP_167783596.1, 408 aa), KU884_RS16275 (WP_167783599.1, 266 aa), KU884_RS16890 (WP_167783708.1, 298 aa)
- CypX, Cytochrome P450 (COG2124; EC 1.14.14.46): KU884_RS13955 (WP_167783184.1, 384 aa)
  a C2-C8-saturated long-chain fatty acyl-[ACP] + 2 reduced [flavodoxin] + 3 O2 = 6-carboxyhexanoyl-[ACP] + a fatty aldehyde + 2 oxidized [flavodoxin] + 3 H2O + 3 H(+)
- BioF, 7-keto-8-aminopelargonate synthetase (COG0156; EC 2.3.1.47): KU884_RS05885 (WP_167784141.1, 394 aa)
  6-carboxyhexanoyl-[ACP] + L-alanine + H(+) = (8S)-8-amino-7-oxononanoate + holo-[ACP] + CO2
- BioA, Adenosylmethionine-8-amino-7-oxononanoate aminotransferase (COG0161; EC 2.6.1.62): KU884_RS05880 (WP_167781754.1, 434 aa), KU884_RS06340 (WP_217351430.1, 447 aa)
  (8S)-8-amino-7-oxononanoate + S-adenosyl-L-methionine = S-adenosyl-4-methylsulfanyl-2-oxobutanoate + (7R,8S)-7,8-diammoniononanoate
- BioD, Dethiobiotin synthetase (COG0132; EC 6.3.3.3): KU884_RS16885 (WP_167783707.1, 224 aa)
  (7R,8S)-7,8-diammoniononanoate + CO2 + ATP = (4R,5S)-dethiobiotin + ADP + phosphate + 3 H(+)
- BioB, Biotin synthase (COG0502; EC 2.8.1.6): KU884_RS16895 (WP_167783709.1, 334 aa)
  (4R,5S)-dethiobiotin + (sulfur carrier)-SH + 2 reduced [2Fe-2S]-[ferredoxin] + 2 S-adenosyl-L-methionine = (sulfur carrier)-H + biotin + 2 5'-deoxyadenosine + 2 L-methionine + 2 oxidized [2Fe-2S]-[ferredoxin]
- BirA2, Biotin-protein ligase (COG0340; EC 6.3.4.15): KU884_RS01790 (WP_167781011.1, 326 aa)
  biotin + L-lysyl-[protein] + ATP = N(6)-biotinyl-L-lysyl-[protein] + AMP + diphosphate + H(+)
Not found in this genome: BioW (COG1424)
